Glycolysis in Agrococcus jejuensis

Class: Carbohydrate degradation. Proteins placed by automatic annotation (unreviewed entries).

Sub-pathway: D-glyceraldehyde 3-phosphate and glycerone phosphate from D-glucose
Step 3 of 4: 6-phosphofructokinase (EC 2.7.1.11). Genes: pfkA (SAMN04489720_2880, A0A1G8GDP0)
  beta-D-fructose 6-phosphate + ATP = beta-D-fructose 1,6-bisphosphate + ADP + H(+) [RHEA:16109]
Step 4 of 4: fructose-bisphosphate aldolase (EC 4.1.2.13). Genes: SAMN04489720_0654 (A0A1G8B4F6)
  beta-D-fructose 1,6-bisphosphate = D-glyceraldehyde 3-phosphate + dihydroxyacetone phosphate [RHEA:14729]

Sub-pathway: D-glyceraldehyde 3-phosphate from glycerone phosphate
Step 1 of 1: triose-phosphate isomerase (EC 5.3.1.1). Genes: tpiA (SAMN04489720_0008, A0A1G7ZKI7), SAMN04489720_0651 (A0A1G8B438), SAMN04489720_2408 (A0A1G8FB62)
  D-glyceraldehyde 3-phosphate = dihydroxyacetone phosphate [RHEA:18585]

Sub-pathway: pyruvate from D-glyceraldehyde 3-phosphate
Step 2 of 5: phosphoglycerate kinase (EC 2.7.2.3). Genes: pgk (SAMN04489720_0009, A0A1G8HBW0)
  (2R)-3-phosphoglycerate + ATP = (2R)-3-phospho-glyceroyl phosphate + ADP [RHEA:14801]
Step 3 of 5: phosphoglycerate mutase (2,3-diphosphoglycerate-dependent) (EC 5.4.2.11); phosphoglycerate mutase (2,3-diphosphoglycerate-independent) (EC 5.4.2.12). Genes: gpmA (SAMN04489720_0823, A0A1G8BB60)
  (2R)-2-phosphoglycerate = (2R)-3-phosphoglycerate [RHEA:15901]
Step 4 of 5: phosphopyruvate hydratase (EC 4.2.1.11). Genes: eno (SAMN04489720_2560, A0A1G8FPL0)
  (2R)-2-phosphoglycerate = phosphoenolpyruvate + H2O [RHEA:10164]
Step 5 of 5: pyruvate kinase (EC 2.7.1.40). Genes: SAMN04489720_0040 (A0A1G7ZNG2)
  pyruvate + ATP = phosphoenolpyruvate + ADP + H(+) [RHEA:18157]
